# Bacterial chemotaxis - Deinococcus sp. AJ005
KEGG pathway dein02030
Organism: Deinococcus sp. AJ005 (Prokaryotes > Bacteria > Deinococcota > Deinococcus)
Genes are placed on KEGG's reference pathway by orthology. The organism may not use every step.
Class: Cellular Processes > Cell motility

Chemotaxis is the process by which cells sense chemical gradients in their environment and then move towards more favorable conditions. In chemotaxis, events at the receptors control autophosphorylation of the CheA histidine kinase, and the phosphohistidine is the substrate for the response regulator CheY, which catalyzes the transfer of the phosphoryl group to a conserved aspartate. The resulting CheY-P can interact with the switch mechanism in the motor. This interaction causes a change in behavior, such as in direction or speed of rotation of flagella.

Interactions and regulation (reference wiring, genes placed by orthology):
* Key: -> activation, -| inhibition, => induced expression, =| repressed expression, --- binding, -+- dissociation, ..> indirect effect, -/- lost interaction, ... state change.
* D-Ribose -> DAAJ005_01500 [rbsB]

Genes:
* DAAJ005_01500: substrate-binding domain-containing protein [K10439]
* DAAJ005_01005: chemotaxis protein CheW [K03408]
